GDP-alpha-D-mannose biosynthesis in Ascaris suum

Class: Nucleotide-sugar biosynthesis. Proteins placed by automatic annotation (unreviewed entries).

Sub-pathway: alpha-D-mannose 1-phosphate from D-fructose 6-phosphate
Step 1 of 2: mannose-6-phosphate isomerase (EC 5.3.1.8). Genes: F1L4I1, F1L859
  D-mannose 6-phosphate = D-fructose 6-phosphate [RHEA:12356]
Step 2 of 2: phosphomannomutase (EC 5.4.2.8). Genes: F1L819
  alpha-D-mannose 1-phosphate = D-mannose 6-phosphate [RHEA:11140]

Not placed at a step:
Other members. Genes: F1L4A9
